Organism: Melipona quadrifasciata. Proteins placed by automatic annotation (unreviewed entries).

Member: molybdopterin synthase (EC 2.8.1.12). Genes: Mocs2 (WN51_03584, A0A0M8ZWH9)
  2 [molybdopterin-synthase sulfur-carrier protein]-C-terminal-Gly-aminoethanethioate + cyclic pyranopterin phosphate + H2O = molybdopterin + 2 [molybdopterin-synthase sulfur-carrier protein]-C-terminal Gly-Gly + 2 H(+) [RHEA:26333]
Member: molybdopterin molybdotransferase (EC 2.10.1.1); molybdopterin adenylyltransferase (EC 2.7.7.75). Genes: WN51_10005 (A0A0M9ABH7)
  adenylyl-molybdopterin + molybdate = Mo-molybdopterin + AMP + H(+) [RHEA:35047]
  molybdopterin + ATP + H(+) = adenylyl-molybdopterin + diphosphate [RHEA:31331]
Member: cyclic pyranopterin monophosphate synthase (EC 4.6.1.17). Genes: WN51_05013 (A0A0N0U3T2)
  (8S)-3',8-cyclo-7,8-dihydroguanosine 5'-triphosphate = cyclic pyranopterin phosphate + diphosphate [RHEA:49580]
Other members. Genes: Mocs2 (WN51_03583, A0A0N0BDW5)

Pathway: molybdopterin biosynthesis (cofactor biosynthesis) in Melipona quadrifasciata.
